N(7)-methylguanine-tRNA biosynthesis in Spiroplasma chrysopicola DF-1

Class: tRNA modification. Proteins placed by automatic annotation (unreviewed entries).

Member: tRNA (guanine(46)-N(7))-methyltransferase (EC 2.1.1.33). Genes: trmB (SCHRY_v1c09790, R4UJR6)
  guanosine(46) in tRNA + S-adenosyl-L-methionine = N(7)-methylguanosine(46) in tRNA + S-adenosyl-L-homocysteine [RHEA:42708]
